A KEGG organism pathway
Organism: Streptomyces violascens (Prokaryotes > Bacteria > Actinomycetota > Streptomyces)
The steps and any description are KEGG's general ones. This genome's genes are matched to them by orthology.

Reactions
4-Hydroxy-6-methylpretetramide => 4-Keto-anhydrotetracycline. 4-Hydroxy-6-methylpretetramide + NADPH + Oxygen + H+ <=> 4-Keto-anhydrotetracycline + NADP+ + H2O (R05462, EC 1.14.13.233). Catalysed by 6-methylpretetramide 4-monooxygenase / 4-hydroxy-6-methylpretetramide 12a-monooxygenase: HWN34_29125.
6-Methylpretetramide => 4-Keto-anhydrotetracycline. 6-Methylpretetramide + 2 NADPH + 2 H+ + 2 Oxygen <=> 4-Keto-anhydrotetracycline + 2 NADP+ + 2 H2O (R09190, EC 1.14.13.232, 1.14.13.233). Catalysed by 6-methylpretetramide 4-monooxygenase / 4-hydroxy-6-methylpretetramide 12a-monooxygenase: HWN34_29125.
(S)-DNPA <=> 6-Deoxydihydrokalafungin (R06695). Catalysed by enoyl reductase: HWN34_21190.

Compounds on the reference map, across all species
FMN; Doxorubicin; Reduced FMN; Daunorubicin; Anhydrotetracycline; 5a,11a-Dehydrotetracycline; Tetracycline; Chlortetracycline; Oxytetracycline; 4-Keto-anhydrotetracycline; 4-Hydroxy-6-methylpretetramide; 6-Methylpretetramide; 4-Amino-anhydrotetracycline; Actinorhodin; Granaticin; Tetracenomycin C; Tetracenomycin F2; Tetracenomycin F1; Tetracenomycin D3; Tetracenomycin B3; Tetracenomycin E; Tetracenomycin A2; Tetracenomycin F1 methylester; Decarboxytetracenomycin F1; Tetracenomycin D3 methylester; Tetracenomycin D1; Tetracenomycin B1; Tetracenomycin B2; 8-Demethyltetracenomycin C; Tetracenomycin X; Elloramycin A; 4-Demethylpremithramycinone; Premithramycinone; Premithramycin A1; Premithramycin A2'; Premithramycin A3'; Premithramycin A3; Premithramycin B; Mithramycin; Dehydrorabelomycin; Kinobscurinone; Stealthin C; Prekinamycin; Kinamycin D; Jadomycin B; Tetrangomycin; Tetrangulol; 8-O-Methyltetrangulol; 19-Hydroxytetrangulol; 19-Hydroxy-8-O-methyltetrangulol; PD116740; Rabelomycin; Urdamycinone B; 100-1; Urdamycin B; 104-2; 100-2; 124-1; Urdamycinone F; Urdamycin F; Aquayamycin; Urdamycin A; Urdamycin G; Methyl nogalonate; Nogalonate; Auraviketone; Dihydro-NAME; Auramycinone; 12-Deoxyaklanonic acid; Aklanonate; Methyl aklanonate; Aklaviketone; Aklavinone; epsilon-Rhodomycinone; Rhodomycin D; 10-Carboxy-13-deoxycarminomycin; 13-Deoxycarminomycin; 13-Deoxydaunorubicin; 13-Dihydrodaunorubicin; 13-Dihydrocarminomycin; Carminomycin; (13S)-13-Dihydrodaunorubicin; (S)-DNPA; 6-Deoxydihydrokalafungin; Dihydrokalafungin; Medermycin; Fridamycin E; Nonaketamide monocyclic intermediate; Nonaketamide tricyclic intermediate; Pretetramid; 5a,11a-Dehydrooxytetracycline; 7,9,12-Octaketide intermediate 3; 7,9,12-Decaketide intermediate 3; 7,9,12-Decaketide intermediate 6; 7,12-Decaketide intermediate 1; 9,14-Decaketide intermediate 1; Octaketide bicyclic intermediate; (S)-Chiral alcohol; (R)-Chiral alcohol; (S)-Hemiketal; (R)-Hemiketal; DHKred-OH; Dihydrogranaticin; Dihydrokalafungin dihydroquinone form; Deoxynogalonate; Nogalaviketone; Nogalavinone; 1-OH-Nogalamycinone; Nogalamycin; Aclacinomycin T; Aclacinomycin S; Aclacinomycin N; Aclacinomycin A; Aclacinomycin Y; epsilon-Rhodomycin T; 15-Demethoxy-epsilon-rhodomycin; beta-Rhodomycin; UWM6; 2,3-Dehydro-UWM6; Jadomycin A; C1'-C9-Glycosylated UWM6; 11-Deoxylandomycinone; Landomycin H; Landomycin D; Landomycin E; Decaketide tricyclic intermediate; 3A-Deolivosylpremithramycin B; Mithramycin DK; 8-D-Olivosyl-landomycin; Landomycin A; Landomycin B; Landomycin J; (R)-DNPA; 15-Demethylaclacinomycin T; 8-Demethyl-8-alpha-L-rhamnosyltetracenomycin C; 8-Demethyl-8-(2-O-methyl-alpha-L-rhamnosyl)tetracenomycin C; 8-Demethyl-8-(2,3-di-O-methyl-alpha-L-rhamnosyl)tetracenomycin C; 8-Demethyl-8-(2,3,4-tri-O-methyl-alpha-L-rhamnosyl)tetracenomycin C

The pathway described above: Biosynthesis of type II polyketide products - Streptomyces violascens
KEGG pathway svio01057
Class: Metabolism > Metabolism of terpenoids and polyketides

Related pathways
Tetracycline biosynthesis
